One subsystem of AGORA2 Brochothrix thermosphacta DSM 20171, a genome-scale metabolic model of Brochothrix thermosphacta DSM 20171, version 2.01: 4 reactions and 15 genes.

1. 3, 4-Dihydroxyphenylethyleneglycol:NAD+ Oxidoreductase, EC 1.1.1.1
   3,4-Dihydroxymandelaldehyde + proton + Nicotinamide adenine dinucleotide - reduced <-> 3,4-Dihydroxyphenylethyleneglycol + Nicotinamide adenine dinucleotide  (cytosol)
   Genes: g.240107.CDS.446 or g.240107.CDS.1886 or g.240107.CDS.658 or g.240107.CDS.936 or g.240107.CDS.14 or g.240107.CDS.1709

2. prephenate dehydrogenase, EC 1.3.1.12
   Nicotinamide adenine dinucleotide + Prephenate -> 3-(4-hydroxyphenyl)pyruvate + Carbon dioxide + Nicotinamide adenine dinucleotide - reduced  (cytosol)
   Genes: g.240107.CDS.1545

3. Tyrosine Transaminase, EC 2.6.1.1, 2.6.1.5, 2.6.1.57, 2.6.1.9
   2-Oxoglutarate + L-tyrosine <-> 3-(4-hydroxyphenyl)pyruvate + L-glutamate  (cytosol)
   Genes: (g.240107.CDS.2346 or g.240107.CDS.847 or g.240107.CDS.1662 or g.240107.CDS.1359 or g.240107.CDS.1093 or g.240107.CDS.2330 or g.240107.CDS.781) or (g.240107.CDS.169 and g.240107.CDS.169)

4. PrephenateNADP+ oxidoreductase(decarboxylating), EC 1.3.1.13
   Nicotinamide adenine dinucleotide phosphate + Prephenate -> 3-(4-hydroxyphenyl)pyruvate + Carbon dioxide + Nicotinamide adenine dinucleotide phosphate - reduced  (cytosol)
   Genes: g.240107.CDS.1545

Subsystem: Tyrosine metabolism